Organism: Mycolicibacterium obuense. Proteins placed by automatic annotation (unreviewed entries).

Sub-pathway: dimethylallyl diphosphate from (2E)-4-hydroxy-3-methylbutenyl diphosphate
Step 1 of 1: 4-hydroxy-3-methylbut-2-enyl diphosphate reductase (EC 1.17.7.4). Genes: ispH (WN67_05020, A0A0M2K0X4)
  isopentenyl diphosphate + 2 oxidized [2Fe-2S]-[ferredoxin] + H2O = (2E)-4-hydroxy-3-methylbut-2-enyl diphosphate + 2 reduced [2Fe-2S]-[ferredoxin] + 2 H(+) [RHEA:24488]
  dimethylallyl diphosphate + 2 oxidized [2Fe-2S]-[ferredoxin] + H2O = (2E)-4-hydroxy-3-methylbut-2-enyl diphosphate + 2 reduced [2Fe-2S]-[ferredoxin] + 2 H(+) [RHEA:24825]

Sub-pathway: dimethylallyl diphosphate from isopentenyl diphosphate
Step 1 of 1: isopentenyl-diphosphate Delta-isomerase (EC 5.3.3.2). Genes: idi (WN67_03470, A0A0M2K318)
  isopentenyl diphosphate = dimethylallyl diphosphate [RHEA:23284]

Pathway: dimethylallyl diphosphate biosynthesis (isoprenoid biosynthesis) in Mycolicibacterium obuense.
